salicylate glucosides biosynthesis IV

Organism: Arabidopsis halleri
Source: AhalleriCyc enzyme list, placed on PMN pathways by enzyme name (computationally predicted pathway/genome database)

Identifier: PWY-6762
Synonyms: SA glucosides biosynthesis IV; salicylate 2-O-β-D-glucoside biosynthesis; salicylic acid glucosides biosynthesis IV; SAG-β-D-glucoside biosynthesis; salicylic acid 2-O-β-D-glucoside biosynthesis
Pathway class: Salicylate Biosynthesis
Evidence in the reference record: experimental
References: PMID 20177744, 18248508

Summary (from the reference record of this pathway):
General Background Salicylic acid (salicylate; SA) is an aromatic compound commonly found throughout the plant kingdom that is also found in some bacteria. In plants SA affects numerous biological and physiological processes, including plant defense (via the systematic acquired resistance system [PMID 15283665, 12873532]), allelopathy, flowering, and stomatal movement. Given its important signaling role, plants often chemically modify SA by attaching glycosyl, methyl, or other groups to SA to alters its activity, volatility, or other properties. In particular, salicylate 2-O-β-D-glucoside (SAG) is believed to be more water-soluble than SA, thus enabling it enter the vacuole more easily via an ABC transporter or a H+-antiporter [PMID 15032822, 15871031]. This process may serve to prevent plants from being over-exposed to active SA and/or may enable the storage of this important signaling compound [PMID 18248508]. Notably, in some species, enzymes that perform this glucosylation are up-regulated as levels of SA rise. About This Pathway A number of plant species have been shown to catalyze the formation of SAG, such as Nicotiana tabacum (tobacco) [PMID 15871031], Populus (poplar) species and hybrids, [PMID 20177744, 17599371], Brassica napus [PMID 19449088], and Oryza sativa (rice) [PMID 12228500]. SAG may be further modified to produce additional salicylate glucosides that differ between species. For example, 2,5-dihydroxybenzoate 2-O-β-D-glucoside is made by Arabidopsis thaliana col (see salicylate glucosides biosynthesis I) [PMID 18248508].

Reactions in order:
1. salicylate + UDP-α-D-glucose => salicylate 2-O-β-D-glucoside + UDP + H+ (EC 2.4.1; RXN-11658)
   enzyme: salicylate glucosyltransferase, encoded by Ah4G32720, Ah4G32740

Genes (2): Ah4G32720, Ah4G32740
